Pathway: Biotin metabolism - Croceimicrobium hydrocarbonivorans
KEGG pathway chyd00780
Organism: Croceimicrobium hydrocarbonivorans (Prokaryotes > Bacteria > Bacteroidota > Croceimicrobium)
Projected from a reference pathway through KEGG orthologs, so not all of it need apply to this organism.
Class: Metabolism > Metabolism of cofactors and vitamins

Pimeloyl-ACP biosynthesis, BioC-BioH pathway, malonyl-ACP => pimeloyl-ACP (module M00572, partly present)
1) Malonyl-[acyl-carrier protein] => Malonyl-[acp] methyl ester. Reaction R09543. No gene is listed for this step.
2) Malonyl-[acp] methyl ester => 3-Ketoglutaryl-[acp] methyl ester. Malonyl-[acp] methyl ester + Malonyl-[acyl-carrier protein] <=> 3-Ketoglutaryl-[acp] methyl ester + CO2 + Acyl-carrier protein (R10115, EC 2.3.1.179). Catalysed by 3-oxoacyl-[acyl-carrier-protein] synthase II: fabF (H4K34_08445).
3) 3-Ketoglutaryl-[acp] methyl ester => 3-Hydroxyglutaryl-[acp] methyl ester. 3-Ketoglutaryl-[acp] methyl ester + NADPH + H+ <=> 3-Hydroxyglutaryl-[acp] methyl ester + NADP+ (R10116, EC 1.1.1.100). Catalysed by 3-oxoacyl-[acyl-carrier protein] reductase: H4K34_06710, H4K34_09050, fabG (H4K34_18030).
4) 3-Hydroxyglutaryl-[acp] methyl ester => Enoylglutaryl-[acp] methyl ester. Reaction R10117. No gene is listed for this step.
5) Enoylglutaryl-[acp] methyl ester => Glutaryl-[acp] methyl ester. Enoylglutaryl-[acp] methyl ester + NADPH + H+ <=> Glutaryl-[acp] methyl ester + NADP+ (R10118, EC 1.3.1.10). Catalysed by enoyl-[acyl-carrier protein] reductase I: H4K34_00530.
6) Glutaryl-[acp] methyl ester => 3-Ketopimeloyl-[acp] methyl ester. Glutaryl-[acp] methyl ester + Malonyl-[acyl-carrier protein] <=> 3-Ketopimeloyl-[acp] methyl ester + CO2 + Acyl-carrier protein (R10119, EC 2.3.1.179). Catalysed by 3-oxoacyl-[acyl-carrier-protein] synthase II: fabF.
7) 3-Ketopimeloyl-[acp] methyl ester => 3-Hydroxypimeloyl-[acp] methyl ester. 3-Ketopimeloyl-[acp] methyl ester + NADPH + H+ <=> 3-Hydroxypimeloyl-[acp] methyl ester + NADP+ (R10120, EC 1.1.1.100). Catalysed by 3-oxoacyl-[acyl-carrier protein] reductase: H4K34_06710, H4K34_09050, fabG.
8) 3-Hydroxypimeloyl-[acp] methyl ester => Enoylpimeloyl-[acp] methyl ester. Reaction R10121. No gene is listed for this step.
9) Enoylpimeloyl-[acp] methyl ester => Pimeloyl-[acyl-carrier protein] methyl ester. Enoylpimeloyl-[acp] methyl ester + NADPH + H+ <=> Pimeloyl-[acyl-carrier protein] methyl ester + NADP+ (R10122, EC 1.3.1.10). Catalysed by enoyl-[acyl-carrier protein] reductase I: H4K34_00530.
10) Pimeloyl-[acyl-carrier protein] methyl ester => Pimeloyl-[acyl-carrier protein]. Reaction R09725. No gene is listed for this step.

Further reactions
* Biotin => Biotinyl-5'-AMP. ATP + Biotin <=> Diphosphate + Biotinyl-5'-AMP (R01074, EC 6.3.4.15). Catalysed by BirA family transcriptional regulator, biotin operon repressor / biotin---[acetyl-CoA-carboxylase] ligase: H4K34_03585.
* Biotinyl-5'-AMP => Holo-[carboxylase]. Biotinyl-5'-AMP + Apo-[carboxylase] <=> AMP + Holo-[carboxylase] (R05145, EC 6.3.4.15). Catalysed by BirA family transcriptional regulator, biotin operon repressor / biotin---[acetyl-CoA-carboxylase] ligase: H4K34_03585.
